Organism: Brassica oleracea
Source: MapMan bin assignment (PLAZA 5.0)

Genes assigned to this bin (1):
- BolC2t08596H

MapMan bin: Coenzyme metabolism > tetrahydrofolate metabolism > pterin biosynthesis > Nudix-type hydrolase
Identifier: 7.5.2.2
Parent bin: Coenzyme metabolism > tetrahydrofolate metabolism > pterin biosynthesis
